S-adenosylmethioninamine biosynthesis in Neptunomonas concharum

Class: Amine and polyamine biosynthesis. Proteins placed by automatic annotation (unreviewed entries).

Sub-pathway: S-adenosylmethioninamine from S-adenosyl-L-methionine
Step 1 of 1: adenosylmethionine decarboxylase (EC 4.1.1.50). Genes: speD (F0U83_11680, A0A5P1RCI8)
  S-adenosyl-L-methionine + H(+) = S-adenosyl 3-(methylsulfanyl)propylamine + CO2 [RHEA:15981]
